Organism: Methylobacterium mesophilicum SR1.6/6. Proteins placed by automatic annotation (unreviewed entries).

Member: magnesium-protoporphyrin IX monomethyl ester (oxidative) cyclase (EC 1.14.13.81). Genes: acsF (MMSR116_22300, A0A6B9FP20)
  Mg-protoporphyrin IX 13-monomethyl ester + 3 NADPH + 3 O2 + 2 H(+) = 3,8-divinyl protochlorophyllide a + 3 NADP(+) + 5 H2O [RHEA:33235]
Member: 3,8-divinyl protochlorophyllide a 8-vinyl-reductase (NADPH) (EC 1.3.1.75). Genes: MMSR116_23895 (A0A6B9FRE0)
  protochlorophyllide a + NADP(+) = 3,8-divinyl protochlorophyllide a + NADPH + H(+) [RHEA:48884]

Pathway: chlorophyll biosynthesis (porphyrin-containing compound metabolism) in Methylobacterium mesophilicum SR1.6/6.
